Predicted complex BRF1-CLEC4C-RCE1-SSBP1
Organism: Homo sapiens
Complex Portal accession: CPX-16218

Components:
- SSBP1 (Single-stranded DNA-binding protein, mitochondrial, UniProt Q04837)
- CLEC4C (C-type lectin domain family 4 member C, UniProt Q8WTT0)
- BRF1 (Transcription factor IIIB 90 kDa subunit, UniProt Q92994)
- RCE1 (CAAX prenyl protease 2, UniProt Q9Y256)

hu.MAP: huMAP3_03449.1
Evidence: machine learning method evidence used in automatic assertion (ECO:0008004)